Succinyl-CoA degradation in Trichoplusia ni

Class: Ketone metabolism. Proteins placed by automatic annotation (unreviewed entries).

Sub-pathway: acetoacetyl-CoA from succinyl-CoA
Step 1 of 1: 3-oxoacid CoA-transferase (EC 2.8.3.5). Genes: LOC113502260 (A0A7E5WHC6)
  a 3-oxo acid + succinyl-CoA = a 3-oxoacyl-CoA + succinate [RHEA:24564]
